# Two-component system - Candidatus Melainabacteria bacterium MEL.A1
KEGG pathway mbf02020
Organism: Candidatus Melainabacteria bacterium MEL.A1 (Prokaryotes > Bacteria > Melainabacteria > unclassified Melainabacteria)
Derived from the reference map by orthology, which does not show that the pathway is active here.
Class: Environmental Information Processing > Signal transduction

Two-component signal transduction systems enable bacteria to sense, respond, and adapt to changes in their environment or in their intracellular state. Each two-component system consists of a sensor protein-histidine kinase (HK) and a response regulator (RR). In the prototypical two-component pathway, the sensor HK phosphorylates its own conserved His residue in response to a signal(s) in the environment. Subsequently, the phosphoryl group of HK is transferred onto a specific Asp residue on the RR. The activated RR can then effect changes in cellular physiology, often by regulating gene expression. Two-component pathways thus often enable cells to sense and respond to stimuli by inducing changes in transcription.

Interactions and regulation (reference wiring, genes placed by orthology)
  D-Glucose 6-phosphate is linked to BHV42_04345 [uhpC] (relation type not given).

Genes
  BHV42_07985: hypothetical protein [K02405]
  BHV42_02550: hypothetical protein [K02313]
  BHV42_00995: hypothetical protein [K07769; EC 2.7.13.3]
  BHV42_05430: hypothetical protein [K10697]
  BHV42_07470: DNA-binding response regulator [K10697]
  BHV42_00615: DNA-binding response regulator [K11329]
  BHV42_01485: hypothetical protein [K11692]
  BHV42_04345: hypothetical protein [K07783]
  BHV42_08785: hypothetical protein [K07692]
  BHV42_01835: hypothetical protein [K02282]
  BHV42_01830: hypothetical protein [K02283; EC 7.4.2.8]
  BHV42_00105: type I glutamate--ammonia ligase [K01915; EC 6.3.1.2]
  BHV42_03020: hypothetical protein [K12340]
  BHV42_07015: hypothetical protein [K12340]
  BHV42_08255: hypothetical protein [K12340]
  BHV42_08990: hypothetical protein [K12340]
  BHV42_01130: UDP-N-acetylglucosamine 2-epimerase [K01791; EC 5.1.3.14]
